Organism: Opisthocomus hoazin. Proteins placed by automatic annotation (unreviewed entries).

Member: aldose 1-epimerase (EC 5.1.3.3). Genes: N306_11569 (A0A091V809)
  alpha-D-glucose = beta-D-glucose [RHEA:10264]
  alpha-D-galactose = beta-D-galactose [RHEA:28675]
Member: hexokinase (EC 2.7.1.1); glucokinase (EC 2.7.1.2). Genes: N306_03469 (A0A091VJ57)
  D-glucose + ATP = D-glucose 6-phosphate + ADP + H(+) [RHEA:17825]
  a D-hexose + ATP = a D-hexose 6-phosphate + ADP + H(+) [RHEA:22740]
Member: hexokinase (EC 2.7.1.1); glucokinase (EC 2.7.1.2). Genes: N306_03468 (A0A091VI18), N306_12004 (A0A091XGF9)
  D-glucose + ATP = D-glucose 6-phosphate + ADP + H(+) [RHEA:17825]
  a D-hexose + ATP = a D-hexose 6-phosphate + ADP + H(+) [RHEA:22740]
  D-fructose + ATP = D-fructose 6-phosphate + ADP + H(+) [RHEA:16125]

Pathway: hexose metabolism (carbohydrate metabolism) in Opisthocomus hoazin.
